Coenzyme metabolism > molybdenum cofactor biosynthesis > molybdopterin biosynthesis > molybdopterin synthase complex > catalytic component CNX6
Gossypium hirsutum, MapMan bin assignment (PLAZA 5.0)

Identifier: 7.1.2.2.1
Parent bin: Coenzyme metabolism > molybdenum cofactor biosynthesis > molybdopterin biosynthesis > molybdopterin synthase complex

Genes assigned to this bin (4):
Gohir.D07G123100 Gohir.A08G009100 Gohir.D08G019100 Gohir.A07G118800
